Galactose metabolism in Anas platyrhynchos platyrhynchos

Class: Carbohydrate metabolism. Proteins placed by automatic annotation (unreviewed entries).

Member: aldose 1-epimerase (EC 5.1.3.3). Genes: GALM (U3IYV2)
  alpha-D-glucose = beta-D-glucose [RHEA:10264]
  alpha-D-galactose = beta-D-galactose [RHEA:28675]
Member: UDP-glucose--hexose-1-phosphate uridylyltransferase (EC 2.7.7.12). Genes: GALT (A0A493TA70)
  alpha-D-galactose 1-phosphate + UDP-alpha-D-glucose = alpha-D-glucose 1-phosphate + UDP-alpha-D-galactose [RHEA:13989]
Member: UDP-glucose 4-epimerase (EC 5.1.3.2); UDP-N-acetylglucosamine 4-epimerase (EC 5.1.3.7). Genes: GALE (A0A493T0M6)
  UDP-alpha-D-glucose = UDP-alpha-D-galactose [RHEA:22168]
  UDP-N-acetyl-alpha-D-glucosamine = UDP-N-acetyl-alpha-D-galactosamine [RHEA:20517]
